Organism: Brassica juncea. Proteins placed by automatic annotation (unreviewed entries).

Sub-pathway: myo-inositol from D-glucose 6-phosphate
Step 1 of 2: inositol-3-phosphate synthase (EC 5.5.1.4). Genes: B0FZR6
  D-glucose 6-phosphate = 1D-myo-inositol 3-phosphate [RHEA:10716]

Pathway: myo-inositol biosynthesis (polyol metabolism) in Brassica juncea.
